One subsystem of EMBL GEMs Aerococcus sanguinicola CCUG43001, a genome-scale metabolic model of Aerococcus sanguinicola CCUG43001: 3 reactions and 3 genes.
The model file names no subsystems; reactions are grouped by the subsystem or pathway that their identifiers have in BiGG, VMH, KEGG or MetaCyc, so a group may be only a fragment of its pathway.

- ATP + Bicarbonate + Pyruvate -> ADP + H+ + Oxaloacetate + Phosphate in the cytosol. Pyruvate carboxylase (EC 6.4.1.1), encoded by dut [WP_067971341_1] or AWM72_RS02075 [WP_067972439_1].
- Nicotinamide adenine dinucleotide + Dihydrolipoamide -> H+ + Nicotinamide adenine dinucleotide - reduced + Lipoamide in the cytosol. Pyruvate dehydrogenase (dihydrolipoamide dehydrogenase) reversible (EC 1.8.1.4), encoded by lpdA [WP_067972458_1].
- 2-Oxoglutarate + H+ + Lipoamide <-> CO2 + S Succinyldihydrolipoamide in the cytosol. Oxoglutarate dehydrogenase (lipoamide) (EC 1.2.4.2), no gene assigned.

Genes: dut, AWM72_RS02075, lpdA

Subsystem: TCA cycle